Pathway: HIF-1 signaling pathway - Pteropus vampyrus (large flying fox)
KEGG pathway pvp04066
Organism: Pteropus vampyrus (large flying fox) (Eukaryotes > Animals > Mammals > Chiroptera)
Derived from the reference map by orthology, which does not show that the pathway is active here.
Class: Environmental Information Processing > Signal transduction

Hypoxia-inducible factor 1 (HIF-1) is a transcription factor that functions as a master regulator of oxygen homeostasis. It consists of two subunits: an inducibly-expressed HIF-1alpha subunit and a constitutively-expressed HIF-1beta subunit. Under normoxia, HIF-1 alpha undergoes hydroxylation at specific prolyl residues which leads to an immediate ubiquitination and subsequent proteasomal degradation of the subunit. In contrast, under hypoxia, HIF-1 alpha subunit becomes stable and interacts with coactivators such as p300/CBP to modulate its transcriptional activity. Eventually, HIF-1 acts as a master regulator of numerous hypoxia-inducible genes under hypoxic conditions. The target genes of HIF-1 encode proteins that increase O2 delivery and mediate adaptive responses to O2 deprivation. Despite its name, HIF-1 is induced not only in response to reduced oxygen availability but also by other stimulants, such as nitric oxide, or various growth factors.

Interactions and regulation (reference wiring, genes placed by orthology)
- Key: -> activation, -| inhibition, => induced expression, =| repressed expression, --- binding, -+- dissociation, ..> indirect effect, -/- lost interaction, ... state change.
- IL6 -> IL6R
- IL6R -> STAT3 (indirect effect)
- STAT3 => HIF1A
- IFNG -> IFNGR1/IFNGR2
- IFNGR1/IFNGR2 -> RELA/NFKB1 (indirect effect)
- RELA/NFKB1 => HIF1A
- EGF/IGF1 -> INSR group (INSR, IGF1R, ERBB2, 105306141 [EGFR])
- INSR group -> MAP2K1/MAP2K2; PIK3CD group (PIK3CD, PIK3CA, PIK3CB, PIK3R2, PIK3R1, 105297140 [PIK3R1_2_3]) (indirect effect)
- MAP2K1/MAP2K2 -> MAPK1/MAPK3
- MAPK1/MAPK3 -> MKNK1/MKNK2
- MAPK1/MAPK3 -| EIF4EBP1
- MKNK1/MKNK2 -> EIF4E/EIF4E1B/EIF4E2
- EIF4EBP1 -| EIF4E/EIF4E1B/EIF4E2
- PIK3CD group -> AKT3/AKT1/105300159 [AKT]
- AKT3/AKT1/105300159 [AKT] -> MTOR (indirect effect)
- MTOR -> RPS6KB1/RPS6KB2
- MTOR -| EIF4EBP1
- RPS6KB1/RPS6KB2 -> RPS6
- Lipopolysaccharide -> TLR4
- TLR4 -> RELA/NFKB1 (indirect effect)
- the complex of VHL + RBX1 + ELOB + ELOC -| HIF1A (ubiquitination)
- Nitric oxide -| EGLN2/EGLN3/EGLN1
- EGLN2/EGLN3/EGLN1 -> HIF1A
- Oxygen -> EGLN2/EGLN3/EGLN1
- Fe2+ -> EGLN2/EGLN3/EGLN1
- the complex of ARNT + EP300/CREBBP + HIF1A => TIMP1; LTBR; EPO; 105288464 [TF]/105288470 [TF]; TFRC; VEGFA; FLT1/105307777 [FLT1]; EGF; SERPINE1; ANGPT1/ANGPT2/ANGPT4; TEK; EDN1; NOS2; NOS3; HMOX1; NPPA; SLC2A1; PDK1; HK2 group (HK2, HK3, HKDC1, 105300133 [HK]); PFKM/PFKP/PFKL; GAPDH group (GAPDH, 105294854 [GAPDH], 105301553 [GAPDH], 105306877 [GAPDH]); ALDOC/ALDOB/ALDOA; PGK2/PGK1; PFKFB3; LDHA group (LDHA, LDHB, 105293843 [LDH], 105303904 [LDH]); BCL2; CDKN1A/CDKN1B; ENO3/ENO2/ENO1
- Ascorbate -> EGLN2/EGLN3/EGLN1
- 2-Oxoglutarate -> EGLN2/EGLN3/EGLN1
- CYBB -> Superoxide
- Superoxide -> PLCG1/PLCG2
- PLCG1/PLCG2 -> Diacylglycerol; D-myo-Inositol 1,4,5-trisphosphate
- Diacylglycerol -> PRKCA/PRKCG/105308818 [PRKCB]
- PRKCA/PRKCG/105308818 [PRKCB] -> MTOR
- PRKCA/PRKCG/105308818 [PRKCB] -| EGLN2/EGLN3/EGLN1
- Calcium cation -> CAMK2G group (CAMK2G, CAMK2A, CAMK2D, CAMK2B)
- CAMK2G group -> EP300/CREBBP
- PDK1 -| PDHA2/PDHA1/PDHB (phosphorylation)

Genes
- CDKN1A (105288383): cyclin-dependent kinase inhibitor 1 [K06625]
- 105288464: serotransferrin-like [K14736]
- 105288470: LOW QUALITY PROTEIN: inhibitor of carbonic anhydrase-like [K14736]
- VEGFA (105288488): vascular endothelial growth factor A isoform X1 [K05448]
- PGK2 (105288534): phosphoglycerate kinase 2 [K00927; EC 2.7.2.3]
- CAMK2G (105288866): calcium/calmodulin-dependent protein kinase type II subunit gamma isoform X2 [K04515; EC 2.7.11.17]
- MAPK1 (105289326): mitogen-activated protein kinase 1 isoform X2 [K04371; EC 2.7.11.24]
- IFNGR1 (105289469): interferon gamma receptor 1 [K05132]
- EIF4E (105289536): eukaryotic translation initiation factor 4E [K03259]
- PDHA2 (105289542): pyruvate dehydrogenase E1 component subunit alpha, testis-specific form, mitochondrial isoform X1 [K00161; EC 1.2.4.1]
- PLCG2 (105289863): 1-phosphatidylinositol 4,5-bisphosphate phosphodiesterase gamma-2 [K05859; EC 3.1.4.11]
- IGF1R (105290270): insulin-like growth factor 1 receptor [K05087; EC 2.7.10.1]
- PDK1 (105290398): pyruvate dehydrogenase (acetyl-transferring) kinase isozyme 1, mitochondrial isoform X1 [K12077; EC 2.7.11.2]
- HK2 (105290772): hexokinase-2 [K00844; EC 2.7.1.1]
- ENO3 (105291765): beta-enolase isoform X1 [K01689; EC 4.2.1.11]
- ALDOC (105291920): fructose-bisphosphate aldolase C isoform X1 [K01623; EC 4.1.2.13]
- NOS2 (105291934): nitric oxide synthase, inducible [K13241; EC 1.14.13.39]
- FLT1 (105292131): vascular endothelial growth factor receptor 1 [K05096; EC 2.7.10.1]
- TLR4 (105292652): toll-like receptor 4 [K10160]
- BCL2 (105292717): apoptosis regulator Bcl-2 isoform X2 [K02161]
- EPAS1 (105292971): endothelial PAS domain-containing protein 1 [K09095]
- NFKB1 (105293029): nuclear factor NF-kappa-B p105 subunit isoform X1 [K02580]
- EGF (105293045): LOW QUALITY PROTEIN: pro-epidermal growth factor [K04357]
- IL6 (105293152): interleukin-6 isoform X2 [K05405]
- HK3 (105293519): hexokinase-3 [K00844; EC 2.7.1.1]
- EIF4E1B (105293632): eukaryotic translation initiation factor 4E type 1B isoform X1 [K03259]
- 105293843: L-lactate dehydrogenase A-like 6B [K00016; EC 1.1.1.27]
- EDN1 (105293961): endothelin-1 [K16366]
- PDHA1 (105294027): pyruvate dehydrogenase E1 component subunit alpha, somatic form, mitochondrial [K00161; EC 1.2.4.1]
- NPPA (105294426): natriuretic peptides A [K12334]
- MTOR (105294429): serine/threonine-protein kinase mTOR [K07203; EC 2.7.11.1]
- 105294854: LOW QUALITY PROTEIN: glyceraldehyde-3-phosphate dehydrogenase-like [K00134; EC 1.2.1.12]
- RPS6 (105295596): 40S ribosomal protein S6 [K02991]
- IFNGR2 (105295851): interferon gamma receptor 2 isoform X1 [K05133]
- ENO2 (105295945): gamma-enolase [K01689; EC 4.2.1.11]
- GAPDH (105295969): glyceraldehyde-3-phosphate dehydrogenase [K00134; EC 1.2.1.12]
- LTBR (105295976): tumor necrosis factor receptor superfamily member 3 isoform X3 [K03159]
- ALDOB (105296263): fructose-bisphosphate aldolase B [K01623; EC 4.1.2.13]
- IL6R (105296452): interleukin-6 receptor subunit alpha [K05055]
- PLCG1 (105296521): 1-phosphatidylinositol 4,5-bisphosphate phosphodiesterase gamma-1 [K01116; EC 3.1.4.11]
- PIK3R2 (105296605): phosphatidylinositol 3-kinase regulatory subunit beta [K02649]
- 105297140: phosphatidylinositol 3-kinase regulatory subunit gamma isoform X1 [K02649]
- MKNK1 (105297153): MAP kinase-interacting serine/threonine-protein kinase 1 [K04372; EC 2.7.11.1]
- PFKM (105297506): ATP-dependent 6-phosphofructokinase, muscle type isoform X1 [K00850; EC 2.7.1.11]
- ENO1 (105297678): alpha-enolase [K01689; EC 4.2.1.11]
- PRKCA (105297702): protein kinase C alpha type isoform X1 [K02677; EC 2.7.11.13]
- RELA (105297999): transcription factor p65 [K04735]
- EP300 (105298051): histone acetyltransferase p300 isoform X1 [K04498; EC 2.3.1.48]
- RBX1 (105298053): E3 ubiquitin-protein ligase RBX1 [K03868; EC 2.3.2.32]
- ANGPT1 (105298291): angiopoietin-1 isoform X1 [K05465]
- AKT3 (105298702): RAC-gamma serine/threonine-protein kinase isoform X1 [K04456; EC 2.7.11.1]
- VHL (105299035): von Hippel-Lindau disease tumor suppressor isoform X1 [K03871]
- PFKP (105299190): ATP-dependent 6-phosphofructokinase, platelet type [K00850; EC 2.7.1.11]
- PIK3R1 (105299371): phosphatidylinositol 3-kinase regulatory subunit alpha isoform X3 [K02649]
- CAMK2A (105299441): calcium/calmodulin-dependent protein kinase type II subunit alpha [K04515; EC 2.7.11.17]
- SERPINE1 (105299725): plasminogen activator inhibitor 1 [K03982]
- EPO (105299734): erythropoietin [K05437]
- PDHB (105299839): pyruvate dehydrogenase E1 component subunit beta, mitochondrial [K00162; EC 1.2.4.1]
- HKDC1 (105300108): putative hexokinase HKDC1 [K00844; EC 2.7.1.1]
- 105300133: hexokinase-1 [K00844; EC 2.7.1.1]
- EGLN2 (105300146): egl nine homolog 2 isoform X1 [K09592; EC 1.14.11.29]
- 105300159: RAC-beta serine/threonine-protein kinase isoform X2 [K04456; EC 2.7.11.1]
- EIF4EBP1 (105300185): eukaryotic translation initiation factor 4E-binding protein 1 [K07205]
- MKNK2 (105300455): MAP kinase-interacting serine/threonine-protein kinase 2 [K04372; EC 2.7.11.1]
- IFNG (105301262): interferon gamma [K04687]
- 105301553: LOW QUALITY PROTEIN: glyceraldehyde-3-phosphate dehydrogenase-like [K00134; EC 1.2.1.12]
- RPS6KB1 (105302100): ribosomal protein S6 kinase beta-1 isoform X1 [K04688; EC 2.7.11.1]
- CAMK2D (105302767): calcium/calmodulin-dependent protein kinase type II subunit delta [K04515; EC 2.7.11.17]
- CDKN1B (105302792): cyclin-dependent kinase inhibitor 1B [K06624]
- CUL2 (105303011): cullin-2 isoform X2 [K03870]
- PFKL (105303034): LOW QUALITY PROTEIN: ATP-dependent 6-phosphofructokinase, liver type [K00850; EC 2.7.1.11]
- CREBBP (105303098): CREB-binding protein [K04498; EC 2.3.1.48]
- ELOB (105303138): elongin-B [K03873]
- NOS3 (105303769): nitric oxide synthase, endothelial [K13242; EC 1.14.13.39]
- ARNT (105303857): aryl hydrocarbon receptor nuclear translocator [K09097]
- AKT1 (105303899): RAC-alpha serine/threonine-protein kinase [K04456; EC 2.7.11.1]
- LDHA (105303903): L-lactate dehydrogenase A chain isoform X1 [K00016; EC 1.1.1.27]
- 105303904: L-lactate dehydrogenase C chain [K00016; EC 1.1.1.27]
- SLC2A1 (105304017): solute carrier family 2, facilitated glucose transporter member 1 isoform X1 [K07299]
- ALDOA (105304561): fructose-bisphosphate aldolase A isoform X2 [K01623; EC 4.1.2.13]
- MAPK3 (105304566): mitogen-activated protein kinase 3 isoform X1 [K04371; EC 2.7.11.24]
- ANGPT2 (105305272): angiopoietin-2 [K05466]
- EGLN3 (105305418): egl nine homolog 3 [K09592; EC 1.14.11.29]
- TIMP1 (105305457): metalloproteinase inhibitor 1 [K16451]
- ANGPT4 (105305482): angiopoietin-4 [K05467]
- EIF4E2 (105305994): eukaryotic translation initiation factor 4E type 2 isoform X1 [K03259]
- EGLN1 (105306014): egl nine homolog 1 [K09592; EC 1.14.11.29]
- 105306141: epidermal growth factor receptor-like [K04361; EC 2.7.10.1]
- STAT3 (105306294): signal transducer and activator of transcription 3 isoform X1 [K04692]
- LDHB (105306536): L-lactate dehydrogenase B chain [K00016; EC 1.1.1.27]
- RPS6KB2 (105306550): ribosomal protein S6 kinase beta-2 isoform X1 [K04688; EC 2.7.11.1]
- MAP2K2 (105306744): dual specificity mitogen-activated protein kinase kinase 2 [K04369; EC 2.7.12.2]
- 105306877: LOW QUALITY PROTEIN: glyceraldehyde-3-phosphate dehydrogenase-like [K00134; EC 1.2.1.12]
- PIK3CD (105307215): phosphatidylinositol 4,5-bisphosphate 3-kinase catalytic subunit delta isoform isoform X1 [K00922; EC 2.7.1.153]
- INSR (105307438): insulin receptor [K04527; EC 2.7.10.1]
- ERBB2 (105307498): receptor tyrosine-protein kinase erbB-2 [K05083; EC 2.7.10.1]
- PIK3CA (105307575): phosphatidylinositol 4,5-bisphosphate 3-kinase catalytic subunit alpha isoform [K00922; EC 2.7.1.153]
- PFKFB3 (105307735): 6-phosphofructo-2-kinase/fructose-2, 6-bisphosphatase 3 [K01103; EC 2.7.1.105, 3.1.3.46]
- 105307777: vascular endothelial growth factor receptor kdr-like [K05096; EC 2.7.10.1]
- CYBB (105308561): cytochrome b-245 heavy chain [K21421; EC 1.-.-.-]
- HIF1A (105308691): hypoxia-inducible factor 1-alpha isoform X2 [K08268]
- TEK (105308731): angiopoietin-1 receptor isoform X1 [K05121; EC 2.7.10.1]
- CAMK2B (105308762): calcium/calmodulin-dependent protein kinase type II subunit beta [K04515; EC 2.7.11.17]
- 105308818: protein kinase C beta type [K19662; EC 2.7.11.13]
- PGK1 (105308881): phosphoglycerate kinase 1 [K00927; EC 2.7.2.3]
- PIK3CB (105308956): phosphatidylinositol 4,5-bisphosphate 3-kinase catalytic subunit beta isoform isoform X2 [K00922; EC 2.7.1.153]
- PRKCG (105309462): protein kinase C gamma type [K19663; EC 2.7.11.13]
- TFRC (105309732): transferrin receptor protein 1 [K06503]
- MAP2K1 (105309827): dual specificity mitogen-activated protein kinase kinase 1 isoform X1 [K04368; EC 2.7.12.2]
- IGF1 (105310714): insulin-like growth factor I isoform X3 [K05459]
- HMOX1 (105311175): heme oxygenase 1 [K00510; EC 1.14.14.18]
- ELOC (111728731): elongin-C [K03872]

Compounds on the reference map, across all species
ATP; Oxygen; Pyruvate; Acetyl-CoA; 2-Oxoglutarate; D-Glucose; Ascorbate; Calcium cation; Diacylglycerol; (S)-Lactate; Lipopolysaccharide; Nitric oxide; Superoxide; D-myo-Inositol 1,4,5-trisphosphate; Fe2+

Related pathways
- Citrate cycle (TCA cycle); MAPK signaling pathway; Calcium signaling pathway; Ubiquitin mediated proteolysis; mTOR signaling pathway; PI3K-Akt signaling pathway; VEGF signaling pathway
